A KEGG organism pathway
Organism: Asticcacaulis excentricus (Prokaryotes > Bacteria > Alphaproteobacteria > Asticcacaulis)
Projected from a reference pathway through KEGG orthologs, so not all of it need apply to this organism.

[Reactions]
Dolichyl phosphate D-mannose + [Protein]-L-serine => (Man)1 (Ser/Thr)1. Dolichyl phosphate D-mannose + [Protein]-L-serine <=> Dolichyl phosphate + G13027 (R07620, EC 2.4.1.109). Catalysed by dolichyl-phosphate-mannose-protein mannosyltransferase: Astex_1591.

This pathway is Mannose type O-glycan biosynthesis - Asticcacaulis excentricus.
KEGG pathway aex00515
Class: Metabolism > Glycan biosynthesis and metabolism
